MapMan bin: Lipid metabolism > glycerolipid biosynthesis > phosphatidylcholine > phosphotidyl-base N-methyltransferase
Species: Vaccinium macrocarpon
Database: MapMan bin assignment (PLAZA 5.0)
Identifier: 5.2.5.2
Parent bin: Lipid metabolism > glycerolipid biosynthesis > phosphatidylcholine

Genes assigned to this bin (1):
- vmacro19057
